Organism: Streptomyces tsukubensis. Proteins placed by automatic annotation (unreviewed entries).

Sub-pathway: isocitrate from oxaloacetate
Step 1 of 2: citrate synthase (unknown stereospecificity) (EC 2.3.3.16); citrate (Si)-synthase (EC 2.3.3.1). Genes: B1H18_29485 (A0A1V4A1P5), B1H18_23465 (A0A1V4A4D4)
  oxaloacetate + acetyl-CoA + H2O = citrate + CoA + H(+) [RHEA:16845]
Step 2 of 2: aconitate hydratase (EC 4.2.1.3). Genes: B1H18_11825 (A0A1V4A9R4)
  citrate = D-threo-isocitrate [RHEA:10336]

Sub-pathway: succinyl-CoA from 2-oxoglutarate (dehydrogenase route)
Step 1 of 1: dihydrolipoyllysine-residue succinyltransferase (EC 2.3.1.61); oxoglutarate dehydrogenase (succinyl-transferring) (EC 1.2.4.2); 2-oxoglutarate decarboxylase (EC 4.1.1.71); 2-hydroxy-3-oxoadipate synthase (EC 2.2.1.5). Genes: kgd (B1H18_07470, A0A1V4ACJ2)
  N(6)-[(R)-dihydrolipoyl]-L-lysyl-[protein] + succinyl-CoA = N(6)-[(R)-S(8)-succinyldihydrolipoyl]-L-lysyl-[protein] + CoA [RHEA:15213]
  N(6)-[(R)-lipoyl]-L-lysyl-[protein] + 2-oxoglutarate + H(+) = N(6)-[(R)-S(8)-succinyldihydrolipoyl]-L-lysyl-[protein] + CO2 [RHEA:12188]
  2-oxoglutarate + H(+) = succinate semialdehyde + CO2 [RHEA:10524]
  glyoxylate + 2-oxoglutarate + H(+) = 2-hydroxy-3-oxoadipate + CO2 [RHEA:14341]

Sub-pathway: succinate from succinyl-CoA (ligase route)
Step 1 of 1: succinate--CoA ligase (ADP-forming) (EC 6.2.1.5); succinate--CoA ligase (GDP-forming) (EC 6.2.1.4). Genes: sucD (B1H18_25445, A0A1V4A3C0), sucC (B1H18_25450, A0A1V4A3R0)
  succinate + ATP + CoA = succinyl-CoA + ADP + phosphate [RHEA:17661]
  GTP + succinate + CoA = succinyl-CoA + GDP + phosphate [RHEA:22120]

Sub-pathway: fumarate from succinate (eukaryal route)
Step 1 of 1: succinate dehydrogenase (EC 1.3.5.1). Genes: B1H18_25225 (A0A1V4A3G2)
  a quinone + succinate = fumarate + a quinol [RHEA:40523]

Sub-pathway: (S)-malate from fumarate
Step 1 of 1: fumarate hydratase (EC 4.2.1.2). Genes: aspA (B1H18_08465, A0A1V4AD29)
  (S)-malate = fumarate + H2O [RHEA:12460]

Not placed at a step:
Other members. Genes: B1H18_30540 (A0A1V4A1G9), B1H18_23470 (A0A1V4A473)

Pathway: tricarboxylic acid cycle (carbohydrate metabolism) in Streptomyces tsukubensis.
